# Benzoate degradation - Kluyvera cryocrescens
KEGG pathway kcy00362
Organism: Kluyvera cryocrescens (Prokaryotes > Bacteria > Enterobacteria > Kluyvera)
Genes are placed on KEGG's reference pathway by orthology. The organism may not use every step.
Class: Metabolism > Xenobiotics biodegradation and metabolism

[Catechol ortho-cleavage, catechol => 3-oxoadipate (module M00568, complete in this genome)]
Step 1: Catechol => cis,cis-Muconate. Catechol + Oxygen <=> cis,cis-Muconate (R00817, EC 1.13.11.1). Catalysed by catechol 1,2-dioxygenase: catA (RIN60_09605).
Step 2: cis,cis-Muconate <=> (S)-5-Oxo-2,5-dihydrofuran-2-acetate (R06989, EC 5.5.1.1). Catalysed by muconate cycloisomerase: RIN60_09595.
Step 3: (S)-5-Oxo-2,5-dihydrofuran-2-acetate <=> 2-Oxo-2,3-dihydrofuran-5-acetate (R06990, EC 5.3.3.4). Catalysed by muconolactone D-isomerase: catC (RIN60_09600).
Step 4: 2-Oxo-2,3-dihydrofuran-5-acetate => 3-Oxoadipate. 2-Oxo-2,3-dihydrofuran-5-acetate + H2O <=> 3-Oxoadipate (R02991, EC 3.1.1.24). Catalysed by 3-oxoadipate enol-lactonase: pcaD (RIN60_12000).

[Further reactions]
Cyclohexane-1-carboxylate => trans-4-Hydroxycyclohexanecarboxylate. Cyclohexane-1-carboxylate + 2 Reduced ferredoxin + Oxygen + 2 H+ <=> trans-4-Hydroxycyclohexanecarboxylate + 2 Oxidized ferredoxin + H2O (R13327, EC 1.14.15.40). Catalysed by 3-phenylpropionate/trans-cinnamate dioxygenase ferredoxin reductase component: RIN60_03855, hcaD (RIN60_06190); ferredoxin, 2Fe-2S: fdx (RIN60_06280); cyclohexane-1-carboxylate 4-trans-hydroxylase: RIN60_14455.
2-Hydroxy-2,4-pentadienoate => 4-Hydroxy-2-oxopentanoate. 2-Hydroxy-2,4-pentadienoate + H2O <=> 4-Hydroxy-2-oxopentanoate (R02601, EC 4.2.1.80). Catalysed by 2-keto-4-pentenoate hydratase: mhpD (RIN60_10460).
4-Hydroxy-2-oxopentanoate => Acetaldehyde + Pyruvate. Acetaldehyde + Pyruvate <=> 4-Hydroxy-2-oxopentanoate (R00750, EC 4.1.3.39). Catalysed by 4-hydroxy 2-oxovalerate aldolase: dmpG (RIN60_10470).
Acetaldehyde <=> Acetyl-CoA. Acetaldehyde + CoA + NAD+ <=> Acetyl-CoA + NADH + H+ (R00228, EC 1.2.1.10). Catalysed by acetaldehyde dehydrogenase: RIN60_10465.
2-Hydroxymuconate <=> gamma-Oxalocrotonate (R03966, EC 5.3.2.6). Catalysed by 4-oxalocrotonate tautomerase: RIN60_07340, pptA (RIN60_11625), RIN60_14140.
3-Oxoadipate => 3-Oxoadipyl-CoA. Succinyl-CoA + 3-Oxoadipate <=> Succinate + 3-Oxoadipyl-CoA (R02990, EC 2.8.3.6). Catalysed by 3-oxoadipate CoA-transferase, alpha subunit: RIN60_12020; 3-oxoadipate CoA-transferase, beta subunit: RIN60_12015.
3-Oxoadipyl-CoA => Succinyl-CoA + Acetyl-CoA. Succinyl-CoA + Acetyl-CoA <=> CoA + 3-Oxoadipyl-CoA (R00829, EC 2.3.1.16, 2.3.1.174). Catalysed by acetyl-CoA acyltransferase: fadI (RIN60_06975), fadA (RIN60_21570); 3-oxoadipyl-CoA thiolase: pcaF (RIN60_12010).
3,4-Dihydroxybenzoate => 3-Carboxy-cis,cis-muconate. 3,4-Dihydroxybenzoate + Oxygen <=> 3-Carboxy-cis,cis-muconate (R01631, EC 1.13.11.3). Catalysed by protocatechuate 3,4-dioxygenase, alpha subunit: pcaG (RIN60_10605); protocatechuate 3,4-dioxygenase, beta subunit: pcaH (RIN60_10610).
3-Carboxy-cis,cis-muconate => 2-Carboxy-2,5-dihydro-5-oxofuran-2-acetate. 2-Carboxy-2,5-dihydro-5-oxofuran-2-acetate <=> 3-Carboxy-cis,cis-muconate (R03307, EC 5.5.1.2). Catalysed by 3-carboxy-cis,cis-muconate cycloisomerase: RIN60_12005.
2-Carboxy-2,5-dihydro-5-oxofuran-2-acetate <=> 2-Oxo-2,3-dihydrofuran-5-acetate. 2-Carboxy-2,5-dihydro-5-oxofuran-2-acetate <=> 2-Oxo-2,3-dihydrofuran-5-acetate + CO2 (R03470, EC 4.1.1.44). Catalysed by 4-carboxymuconolactone decarboxylase: pcaC (RIN60_11995), RIN60_22185.
4-Hydroxybenzoate <=> 3,4-Dihydroxybenzoate. 4-Hydroxybenzoate + Oxygen + NADPH + H+ <=> 3,4-Dihydroxybenzoate + NADP+ + H2O (R01298, EC 1.14.13.2). Catalysed by p-hydroxybenzoate 3-monooxygenase: pobA (RIN60_19685).
3-Hydroxypimeloyl-CoA => 3-Oxopimeloyl-CoA. 3-Hydroxypimeloyl-CoA + NAD+ <=> 3-Oxopimeloyl-CoA + NADH + H+ (R05305, EC 1.1.1.35). Catalysed by 3-hydroxyacyl-CoA dehydrogenase / enoyl-CoA hydratase / 3-hydroxybutyryl-CoA epimerase: fadJ (RIN60_06980); 3-hydroxyacyl-CoA dehydrogenase / enoyl-CoA hydratase / 3-hydroxybutyryl-CoA epimerase / enoyl-CoA isomerase: fadB (RIN60_21565).
3-Oxopimeloyl-CoA => Glutaryl-CoA. 3-Oxopimeloyl-CoA + CoA <=> Glutaryl-CoA + Acetyl-CoA (R05586, EC 2.3.1.16). Catalysed by acetyl-CoA acyltransferase: fadI, fadA.
Crotonoyl-CoA => (S)-3-Hydroxybutanoyl-CoA. (S)-3-Hydroxybutanoyl-CoA <=> Crotonoyl-CoA + H2O (R03026, EC 4.2.1.17). Catalysed by enoyl-CoA hydratase: paaF (RIN60_11675); 3-hydroxyacyl-CoA dehydrogenase / enoyl-CoA hydratase / 3-hydroxybutyryl-CoA epimerase: fadJ; 3-hydroxyacyl-CoA dehydrogenase / enoyl-CoA hydratase / 3-hydroxybutyryl-CoA epimerase / enoyl-CoA isomerase: fadB.
(S)-3-Hydroxybutanoyl-CoA => Acetoacetyl-CoA. (S)-3-Hydroxybutanoyl-CoA + NADP+ <=> Acetoacetyl-CoA + NADPH + H+ (R01976, EC 1.1.1.157). Catalysed by 3-hydroxybutyryl-CoA dehydrogenase: RIN60_11665.
Acetoacetyl-CoA => Acetyl-CoA. 2 Acetyl-CoA <=> CoA + Acetoacetyl-CoA (R00238, EC 2.3.1.16, 2.3.1.9). Catalysed by acetyl-CoA C-acetyltransferase: RIN60_04250; acetyl-CoA acyltransferase: fadI, fadA.

[Modules complete in this genome]
Catechol ortho-cleavage, catechol => 3-oxoadipate (M00568)
